Organism: Branchiostoma belcheri. Proteins placed by automatic annotation (unreviewed entries).

Sub-pathway: pyruvate from L-alanine
Step 1 of 1: alanine transaminase (EC 2.6.1.2). Genes: D3K124, LOC109487384 (A0A6P5A0S0)
  L-alanine + 2-oxoglutarate = pyruvate + L-glutamate [RHEA:19453]

Pathway: L-alanine degradation via transaminase pathway (amino-acid degradation) in Branchiostoma belcheri.
